L-threonine biosynthesis in Roseovarius tolerans

Class: Amino-acid biosynthesis. Proteins placed by automatic annotation (unreviewed entries).

Sub-pathway: L-threonine from L-aspartate
Step 1 of 5: aspartate kinase (EC 2.7.2.4). Genes: ask (ROTO_20400, A0A0L6CUV4)
  L-aspartate + ATP = 4-phospho-L-aspartate + ADP [RHEA:23776]
Step 2 of 5: aspartate-semialdehyde dehydrogenase (EC 1.2.1.11). Genes: asd2 (ROTO_07080, A0A0L6CY71)
  L-aspartate 4-semialdehyde + phosphate + NADP(+) = 4-phospho-L-aspartate + NADPH + H(+) [RHEA:24284]
Step 5 of 5: threonine synthase (EC 4.2.3.1). Genes: thrC (ROTO_33820, A0A0L6CQP8)
  O-phospho-L-homoserine + H2O = L-threonine + phosphate [RHEA:10840]

Not placed at a step:
Other members. Genes: hom (ROTO_10640, A0A0L6CXE7)
